NAD(+) biosynthesis in Neisseria musculi

Class: Cofactor biosynthesis. Proteins placed by automatic annotation (unreviewed entries).

Sub-pathway: nicotinate D-ribonucleotide from nicotinate
Step 1 of 1: nicotinate phosphoribosyltransferase (EC 6.3.4.21). Genes: pncB (H7A79_0952, A0A7H1MAC8)
  5-phospho-alpha-D-ribose 1-diphosphate + nicotinate + ATP + H2O = nicotinate beta-D-ribonucleotide + ADP + phosphate + diphosphate [RHEA:36163]

Sub-pathway: deamido-NAD(+) from nicotinate D-ribonucleotide
Step 1 of 1: nicotinate-nucleotide adenylyltransferase (EC 2.7.7.18). Genes: nadD (H7A79_1758, A0A7H1MAU1)
  nicotinate beta-D-ribonucleotide + ATP + H(+) = deamido-NAD(+) + diphosphate [RHEA:22860]

Sub-pathway: NAD(+) from deamido-NAD(+) (ammonia route)
Step 1 of 1: NAD(+) synthase (EC 6.3.1.5). Genes: nadE (H7A79_0103, A0A7H1MB09)
  deamido-NAD(+) + NH4(+) + ATP = AMP + diphosphate + NAD(+) + H(+) [RHEA:21188]
